L-histidine degradation into L-glutamate in Sphaerisporangium rubeum

Class: Amino-acid degradation. Proteins placed by automatic annotation (unreviewed entries).

Sub-pathway: N-formimidoyl-L-glutamate from L-histidine
Step 1 of 3: histidine ammonia-lyase (EC 4.3.1.3). Genes: BJ992_002683 (A0A7X0M6G8)
  L-histidine = trans-urocanate + NH4(+) [RHEA:21232]
Step 2 of 3: urocanate hydratase (EC 4.2.1.49). Genes: hutU (BJ992_002562, A0A7X0IDG8)
  4-imidazolone-5-propanoate = trans-urocanate + H2O [RHEA:13101]
Step 3 of 3: imidazolonepropionase (EC 3.5.2.7). Genes: hutI (BJ992_002565, A0A7X0M7K3)
  4-imidazolone-5-propanoate + H2O = N-formimidoyl-L-glutamate [RHEA:23660]
